Organism: Thiocystis violascens DSM 198. Proteins placed by automatic annotation (unreviewed entries).

Sub-pathway: phenylpyruvate from prephenate
Step 1 of 1: prephenate dehydratase (EC 4.2.1.51); chorismate mutase (EC 5.4.99.5). Genes: Thivi_2123 (I3YAQ6)
  prephenate + H(+) = 3-phenylpyruvate + CO2 + H2O [RHEA:21648]
  chorismate = prephenate [RHEA:13897]

Pathway: L-phenylalanine biosynthesis (amino-acid biosynthesis) in Thiocystis violascens DSM 198.
